A6KFR9
Organism: Rattus norvegicus (translated from human by orthology)
Identifier: A6KFR9

Regulation collected from pathway and interaction resources:
- Bub1b acts on A6KFR9 [HPRD, Lit-BM-17, PhosphoPoint, SPIKE; PMID 14576821, 16189514]
- Grk5 acts on A6KFR9 [HPRD, HPRD-phos, PhosphoPoint, PhosphoSite, iPTMnet, phosphoELM; PMID 10852916, 18669648]
- Grk2 inhibits A6KFR9 [SIGNOR; PMID 10852916]
- Mapk1 acts on A6KFR9 [HPRD, InnateDB, PhosphoPoint; PMID 12121974]
- Mapk3 (Mitogen-activated protein kinase 3) acts on A6KFR9 [HPRD, InnateDB, PhosphoPoint; PMID 12121974]
- Mapk8 acts on A6KFR9 [HPRD, InnateDB, PhosphoPoint; PMID 12121974]
- Jun (Transcription factor Jun) induces transcription of A6KFR9 [ExTRI, NTNU.Curated; PMID 10412766, 11526506, 12072430, 16989287]
- A6J1K2 represses transcription of A6KFR9 [SIGNOR; PMID 20802524]
- Atf4 (Cyclic AMP-dependent transcription factor ATF-4) induces transcription of A6KFR9 [Pavlidis2021; PMID 19009586]